One subsystem of Path2Models BMID000000141280, a genome-scale metabolic model of Shewanella putrefaciens (strain CN-32 / ATCC BAA-453): 20 reactions and 40 genes.
The model assigns no subsystems; reactions are grouped by the KEGG pathway of their KEGG reaction, so a group may be only a fragment of its pathway. Arrows are two-way because the pipeline did not curate directions.

- H(+) + 6-O-phosphono-D-glucono-1,5-lactone + NADPH ⇌ NADP(+) + beta-D-glucose 6-phosphate(2-) in the intracellular. D-glucose-6-phosphate:NADP+ 1-oxidoreductase (EC 1.1.1.49), encoded by Sputcn32_1866 or MetaCyc_GHAP_1921_MONOMER.
- CO(2) + D-ribulose 5-phosphate(2-) + NADPH ⇌ 6-phosphonatooxy-D-gluconate + NADP(+) in the intracellular. 6-phospho-D-gluconate:NADP+ 2-oxidoreductase (decarboxylating) (EC 1.1.1.-, 1.1.1.44), encoded by Sputcn32_1723 or MetaCyc_GHAP_1615_MONOMER or MetaCyc_GHAP_1767_MONOMER.
- CO(2) + 2-oxoglutarate + NADPH ⇌ NADP(+) + isocitrate(3-) in the intracellular. Isocitrate:NADP+ oxidoreductase (decarboxylating) (EC 1.1.1.42), encoded by Sputcn32_2230 or Sputcn32_1286.
- H(+) + glutathione disulfide(2-) + NADPH ⇌ NADP(+) + 2 glutathione in the intracellular. glutathione:NADP+ oxidoreductase (EC 1.6.4.2, 1.8.1.7), encoded by Sputcn32_0084 or MetaCyc_GHAP_88_MONOMER.
- hydrogen peroxide + 2 glutathione ⇌ glutathione disulfide(2-) + 2 H2O in the intracellular. glutathione:hydrogen-peroxide oxidoreductase (EC 1.11.1.9), encoded by Sputcn32_1300 or Sputcn32_2684 or MetaCyc_GHAP_1324_MONOMER.
- lipid + glutathione disulfide(2-) + 2 H2O ⇌ alkyl hydroperoxide + 2 glutathione in the intracellular. glutathione:lipid-hydroperoxide oxidoreductase (EC 1.11.1.12), encoded by MetaCyc_GHAP_1324_MONOMER.
- H(+) + glutathione + ADP + phosphate ⇌ glycine + ATP + L-gamma-glutamyl-L-cysteinate(1-) in the intracellular. gamma-L-glutamyl-L-cysteine:glycine ligase (ADP-forming) (EC 6.3.2.3), encoded by Sputcn32_1216 or Sputcn32_3162 or Sputcn32_3824 or MetaCyc_GHAP_1239_MONOMER or MetaCyc_GHAP_3267_MONOMER or MetaCyc_GHAP_3950_MONOMER.
- H(+) + L-gamma-glutamyl-L-cysteinate(1-) + ADP + phosphate ⇌ ATP + L-cysteine zwitterion + L-glutamate in the intracellular. L-glutamate:L-cysteine gamma-ligase (ADP-forming) (EC 6.3.2.2), encoded by Sputcn32_1036 or MetaCyc_GHAP_1058_MONOMER.
- H2O + L-cysteinylglycine ⇌ glycine + L-cysteine zwitterion in the intracellular. L-cysteinylglycine dipeptidase (EC 3.4.11.1, 3.4.11.2, 3.4.11.23, 3.4.13.-, 3.4.13.18, 3.4.13.3), encoded by Sputcn32_2201 or Sputcn32_3016 or Sputcn32_0897 or Sputcn32_0955 or Sputcn32_1178 or Sputcn32_3126 or Sputcn32_0954 or MetaCyc_GHAP_2262_MONOMER.
- H2O + R-S-Cysteinylglycine ⇌ S-alkyl-L-cysteine + glycine in the intracellular. R04951 (EC 3.4.11.1, 3.4.11.2, 3.4.11.23, 3.4.13.-), encoded by Sputcn32_2201 or Sputcn32_3016 or Sputcn32_0897 or Sputcn32_0955 or Sputcn32_1178 or Sputcn32_3126 or Sputcn32_0954.
- H2O + R-S-Glutathione ⇌ H(+) + R-S-Cysteinylglycine + L-glutamate in the intracellular. (5-Glutamyl)-peptide:amino-acid 5-glutamyltransferase (EC 2.3.2.2), encoded by Sputcn32_1667 or Sputcn32_3224.
- H2O + glutathione ⇌ L-cysteinylglycine + L-glutamate in the intracellular. glutathione gamma-glutamylaminopeptidase (EC 2.3.2.2, 3.4.11.4, 3.4.19.13), encoded by Sputcn32_1667 or Sputcn32_3224.
- H(+) + an L-amino acid + glutathione ⇌ 5-L-glutamyl amino acid + L-cysteinylglycine in the intracellular. glutathione:L-amino-acid 5-glutamyltransferase (EC 2.3.2.2), encoded by Sputcn32_1667 or Sputcn32_3224 or MetaCyc_GHAP_1711_MONOMER or MetaCyc_GHAP_3329_MONOMER.
- H(+) + an L-amino acid + 5-oxo-L-prolinate ⇌ 5-L-glutamyl amino acid in the intracellular. (5-L-Glutamyl)-L-amino-acid 5-glutamyltransferase (cyclizing) (EC 2.3.2.4), no gene assigned.
- 2 H2O + ATP + 5-oxo-L-prolinate ⇌ H(+) + ADP + L-glutamate + phosphate in the intracellular. 5-oxo-L-proline amidohydrolase (ATP-hydrolysing) (EC 3.5.2.9), no gene assigned.
- hexyl group + R-S-Glutathione ⇌ glutathione + RX in the intracellular. RX:glutathione R-transferase (EC 2.5.1.18), encoded by Sputcn32_0089 or Sputcn32_1306 or Sputcn32_3229.
- H(+) + L-ornithinium(1+) ⇌ putrescine + CO(2) in the intracellular. L-ornithine carboxy-lyase (putrescine-forming) (EC 4.1.1.17), encoded by Sputcn32_3679 or MetaCyc_GHAP_3797_MONOMER.
- H(+) + spermidine(3+) + 5'-S-methyl-5'-thioadenosine ⇌ putrescine + S-adenosylmethioninaminium in the intracellular. S-adenosylmethioninamine:putrescine 3-aminopropyltransferase (EC 2.5.1.16), encoded by Sputcn32_3089 or MetaCyc_GHAP_3194_MONOMER.
- H(+) + 5'-S-methyl-5'-thioadenosine + spermine(4+) ⇌ spermidine(3+) + S-adenosylmethioninaminium in the intracellular. S-adenosylmethioninamine:spermidine 3-aminopropyltransferase (EC 2.5.1.16, 2.5.1.22), encoded by Sputcn32_3089 or MetaCyc_GHAP_914_MONOMER.
- H(+) + 5'-S-methyl-5'-thioadenosine + aminopropylcadaverine ⇌ S-adenosylmethioninaminium + cadaverine in the intracellular. S-adenosylmethioninamine:cadaverine 3-aminopropyltransferase (EC 2.5.1.16), encoded by Sputcn32_3089.

Genes: Sputcn32_1723, MetaCyc_GHAP_1615_MONOMER, MetaCyc_GHAP_1767_MONOMER, Sputcn32_1866, MetaCyc_GHAP_1921_MONOMER, Sputcn32_3089, MetaCyc_GHAP_3194_MONOMER, Sputcn32_3679, MetaCyc_GHAP_3797_MONOMER, MetaCyc_GHAP_914_MONOMER, Sputcn32_2201, Sputcn32_3016, Sputcn32_0897, Sputcn32_0955, Sputcn32_1178, Sputcn32_3126, Sputcn32_0954, Sputcn32_1667, Sputcn32_3224, Sputcn32_1300, Sputcn32_2684, MetaCyc_GHAP_1324_MONOMER, Sputcn32_2230, Sputcn32_1286, Sputcn32_1216, Sputcn32_3162, Sputcn32_3824, MetaCyc_GHAP_1239_MONOMER, MetaCyc_GHAP_3267_MONOMER, MetaCyc_GHAP_3950_MONOMER, Sputcn32_1036, MetaCyc_GHAP_1058_MONOMER, MetaCyc_GHAP_2262_MONOMER, MetaCyc_GHAP_1711_MONOMER, MetaCyc_GHAP_3329_MONOMER, Sputcn32_0089, Sputcn32_1306, Sputcn32_3229, Sputcn32_0084, MetaCyc_GHAP_88_MONOMER

Subsystem: Glutathione metabolism